Pathway: Histidine metabolism - Paenibacillus xylanexedens
KEGG pathway pxl00340
Organism: Paenibacillus xylanexedens (Prokaryotes > Bacteria > Bacilli > Paenibacillus)
Derived from the reference map by orthology, which does not show that the pathway is active here.
Class: Metabolism > Amino acid metabolism

Histidine biosynthesis, PRPP => histidine (module M00026, complete in this genome):
1) 5-Phospho-alpha-D-ribose 1-diphosphate <=> 1-(5-Phospho-D-ribosyl)-ATP. 1-(5-Phospho-D-ribosyl)-ATP + Diphosphate <=> ATP + 5-Phospho-alpha-D-ribose 1-diphosphate (R01071, EC 2.4.2.17). Catalysed by ATP phosphoribosyltransferase: BS614_03790; ATP phosphoribosyltransferase regulatory subunit: BS614_03785.
2) 1-(5-Phospho-D-ribosyl)-ATP => Phosphoribosyl-AMP. 1-(5-Phospho-D-ribosyl)-ATP + H2O <=> Phosphoribosyl-AMP + Diphosphate (R04035, EC 3.6.1.31). Catalysed by phosphoribosyl-AMP cyclohydrolase / phosphoribosyl-ATP pyrophosphohydrolase: BS614_03820.
3) Phosphoribosyl-AMP => 5-(5-Phospho-D-ribosylaminoformimino)-1-(5-phosphoribosyl)-imidazole-4-carboxamide. Phosphoribosyl-AMP + H2O <=> 5-(5-Phospho-D-ribosylaminoformimino)-1-(5-phosphoribosyl)-imidazole-4-carboxamide (R04037, EC 3.5.4.19). Catalysed by phosphoribosyl-AMP cyclohydrolase / phosphoribosyl-ATP pyrophosphohydrolase: BS614_03820.
4) 5-(5-Phospho-D-ribosylaminoformimino)-1-(5-phosphoribosyl)-imidazole-4-carboxamide <=> N-(5'-Phospho-D-1'-ribulosylformimino)-5-amino-1-(5''-phospho-D-ribosyl)-4-imidazolecarboxamide (R04640, EC 5.3.1.16). Catalysed by phosphoribosylformimino-5-aminoimidazole carboxamide ribotide isomerase: BS614_03810.
5) N-(5'-Phospho-D-1'-ribulosylformimino)-5-amino-1-(5''-phospho-D-ribosyl)-4-imidazolecarboxamide => D-erythro-1-(Imidazol-4-yl)glycerol 3-phosphate. N-(5'-Phospho-D-1'-ribulosylformimino)-5-amino-1-(5''-phospho-D-ribosyl)-4-imidazolecarboxamide + L-Glutamine <=> D-erythro-1-(Imidazol-4-yl)glycerol 3-phosphate + 1-(5'-Phosphoribosyl)-5-amino-4-imidazolecarboxamide + L-Glutamate (R04558, EC 4.3.2.10). Catalysed by imidazole glycerol-phosphate synthase subunit HisF: BS614_03815; imidazole glycerol-phosphate synthase subunit HisH: BS614_03805.
6) D-erythro-1-(Imidazol-4-yl)glycerol 3-phosphate => 3-(Imidazol-4-yl)-2-oxopropyl phosphate. D-erythro-1-(Imidazol-4-yl)glycerol 3-phosphate <=> 3-(Imidazol-4-yl)-2-oxopropyl phosphate + H2O (R03457, EC 4.2.1.19). Catalysed by imidazoleglycerol-phosphate dehydratase: BS614_03800.
7) 3-(Imidazol-4-yl)-2-oxopropyl phosphate <=> L-Histidinol phosphate. L-Histidinol phosphate + 2-Oxoglutarate <=> 3-(Imidazol-4-yl)-2-oxopropyl phosphate + L-Glutamate (R03243, EC 2.6.1.9). Catalysed by histidinol-phosphate aminotransferase: BS614_22495.
8) L-Histidinol phosphate => L-Histidinol. L-Histidinol phosphate + H2O <=> L-Histidinol + Orthophosphate (R03013, EC 3.1.3.15). Catalysed by histidinol-phosphatase (PHP family): BS614_03825, BS614_28080.
9) L-Histidinol => L-Histidinal. L-Histidinol + NAD+ <=> L-Histidinal + NADH + H+ (R03012, EC 1.1.1.23). Catalysed by histidinol dehydrogenase: BS614_03795.
10) L-Histidinal => L-Histidine. L-Histidinal + H2O + NAD+ <=> L-Histidine + NADH + H+ (R01163, EC 1.1.1.23). Catalysed by histidinol dehydrogenase: BS614_03795.

Further reactions:
  Imidazole-4-acetaldehyde => Imidazole-4-acetate. Imidazole-4-acetaldehyde + NAD+ + H2O <=> Imidazole-4-acetate + NADH + H+ (R04065, EC 1.2.1.3). Catalysed by aldehyde dehydrogenase (NAD+): BS614_15550, BS614_20450, BS614_21400.

Modules complete in this genome:
  Histidine biosynthesis, PRPP => histidine (M00026)
